Mitotic Anaphase

Organism: Rattus norvegicus
Source: Reactome R-RNO-68882

Inferred computationally, by protein orthology, from the curated human pathway; names of forms and residue numbers follow that pathway's proteins.

Parent pathway: Mitotic Metaphase and Anaphase
Child pathways:
- Separation of Sister Chromatids
- Nuclear Envelope (NE) Reassembly

Genes (sub-pathways included) (206): A0A8I5ZNE7, A0A8I6ADJ6, Adrm1, Ahctf1, Anapc1, Anapc15, Anapc16, Anapc2, Anapc4, Anapc5, Anapc7, Ankle2, Aurkb, B2RZ23, B2RZB5, B4F7C2, B5DEP3, B9d2, Banf1, Birc5, Bub1, Bub1b, Cc2d1b, Ccnb1, Ccnb2, Ccnb2-ps2, Cdc16, Cdc20, Cdc23, Cdc26, Cdc27, Cdca5, Cdca8, Cdk1, Cenpc, Cenpe, Cenpf, Cenph, Cenpi, Cenpk, Cenpl, Cenpm, Cenpn, Cenpo, Cenpp, Cenpq, Cenpt, Cenpu, Chmp2b, Chmp3, Chmp4bl1, Chmp4c, Chmp6, Chmp7, Ckap5, Clasp1, Clasp2, Clip1, D4A1A5, Dync1h1, Dync1i1, Dync1i2, Dync1li1, Dync1li2, Dynll1, Dynll2, Emd, Ercc6l, Espl1, F1M3N2, Hdac8, Incenp, Ist1, Itgb3bp, Kif18a, Kif2a, Kif2b, Kif2c, Knl1, Kntc1, Kpnb1, Lbr, Lmna, Lmnb1, Mad1l1, Mad2l1, Mapre1, Mis12, Ndc1, Ndc80, Nde1, Ndel1, Nudc, Nuf2, Nup107, Nup133, Nup155, Nup160, Nup188, Nup205, Nup35, Nup37, Nup43, Nup85, Nup93, Nup98, Pafah1b1, Pds5a, Pds5b, Plk1, Pmf1, Pom121, Ppp1cc, Ppp2ca, Ppp2cb, Ppp2r1a, Ppp2r1b, Ppp2r2a, Ppp2r5a, Ppp2r5b, Ppp2r5d, Ppp2r5e, Psma1, Psma2, Psma3, Psma4, Psma5, Psma6, Psma7, Psmb1, Psmb2, Psmb3, Psmb4, Psmb5, Psmb6, Psmb6l1, Psmb7, Psmc1, Psmc2, Psmc3, Psmc4, Psmc5, Psmd1, Psmd11, Psmd12, Psmd13, Psmd2, Psmd6, Psmd7, Psmd8, Pttg1, Q4KLH7, Q4QQV0, Q4V8E2, Ran, Ranbp2, Rangap1, Rcc1, Rcc2, Rps27, Rps27a, Sec13, Sgo1, Sgo2, Sirt2, Ska1, Ska2, Ska2l1, Smc1a, Smc3, Spast, Spc24, Spc25, Spdl1, Stag1, Stag2, Sumo1, Taok1, Tuba1a, Tuba1b, Tuba1c, Tuba3a, Tuba4a, Tuba8, Tubal3, Tubb1, Tubb2a, Tubb2b, Tubb3, Tubb4b, Uba52, Ubb, Ubc, Ube2c, Ube2d1, Ube2e1, Ube2i, Ube2s, Vps4a, Vrk1, Vrk2, Wapl, Xpo1, Zw10, Zwilch, Zwint